Organism: Lupinus albus
Source: MapMan bin assignment (PLAZA 5.0)

Genes assigned to this bin (1):
- Lalb_Chr19g0124421

MapMan bin: Coenzyme metabolism > chlorophyll metabolism > chlorophyll biosynthesis > chlorophyll synthase (CHLG)
Identifier: 7.13.1.5
Parent bin: Coenzyme metabolism > chlorophyll metabolism > chlorophyll biosynthesis
